chlorophyll a degradation I

Organism: Prunus persica
Source: PpersicaCyc enzyme list, placed on PMN pathways by enzyme name (computationally predicted pathway/genome database)

Steps:
1. chlorophyll a + H2O => H+ + chlorophyllide a + phytol (EC 3.1.1.14; RXN-7738)
   enzyme: Chlorophyllase, encoded by Prupe.1G020600, Prupe.8G235600
2. chlorophyllide a + 2 H+ => pheophorbide a + Mg2+ (EC 4.99.1.10; RXN-7739)
   enzyme: magnesium dechelatase, encoded by Prupe.8G010500
3. pheophorbide a + dioxygen + 2 reduced ferredoxin [iron-sulfur] cluster + 2 H+ => epoxypheophorbide a + H2O + 2 oxidized ferredoxin [iron-sulfur] cluster (RXN-17252)
   enzyme: pheophorbide a oxygenase, encoded by Prupe.6G113600, Prupe.1G397200, Prupe.6G005300, Prupe.1G397100
4. epoxypheophorbide a + H2O => red chlorophyll catabolite (RXN-17253; spontaneous)
5. red chlorophyll catabolite + 2 reduced ferredoxin [iron-sulfur] cluster + 2 H+ => primary fluorescent chlorophyll catabolite + 2 oxidized ferredoxin [iron-sulfur] cluster (EC 1.3.7.12; RXN-7741)
   enzyme: red chlorophyll catabolite reductase, encoded by Prupe.7G133700
6. pheophorbide a + H2O + H+ => pyropheophorbide a + methanol + CO2 (EC 3.1.1.82; 3.1.1.82-RXN)
   enzyme: pheophorbidase, encoded by Prupe.1G550200
   follows step 2

Genes (9): Prupe.1G020600, Prupe.8G235600, Prupe.8G010500, Prupe.6G113600, Prupe.1G397200, Prupe.6G005300, Prupe.1G397100, Prupe.7G133700, Prupe.1G550200

Identifier: PWY-5098
Pathway class: Chlorophyll a Degradation
Evidence in the reference record: computational

Summary (from the reference record of this pathway):
General Information: Chlorophyll degradation, corresponding to the loss of green color, is an integral part of leaf senescence and fruit ripening [PMID 16113212, 15012204, 10767575, 12675736]. Chlorophyll degradation occurs in plastids and is divided into early steps which are common to all plants and lead to the production of a colourless, blue-fluorescing intermediate (primary fluorescent chlorophyll catabolite or pFCC) via the formation of a red chlorophyll catabolite (RCC). The final steps of chlorophyll catabolism are species-specific and involve a diversity of modifications of pFCC before the catabolites are finally stored in the vacuole in the form of NCCs [PMID 15012204, 16448336]. NCCs share a common tetrapyrrolic skeleton with an oxygenolytically opened porphyrin macrocycle, with peripheral, species-specific modification at several side chains within different NCCs. The final conversion of modified FCCs to NCCs is a non-enzymatic reaction catalyzed by the acidic vacuolar pH. Enzymatic steps: One of the first step of chlorophyll degradation is dephytylation, or removal of the phytol moiety of the compound. A substantial portion of this phytol remains esterified with fatty acids and with acetic acid, whilst the rest is photooxidatively converted into various isoprenoid compounds. This step is catalyzed by chlorophyllases which have been described in several plants species (for review see [PMID 16448336]) and acts primarily on chlorophyll a. The second enzyme of the pathway, Mg dechelatase, remains elusive. This enzyme catalyzes the release of Mg2+ from chlorophyllide a in exchange from two protons to form pheophorbide a. Since the purification of the protein has been unsuccessful and has led to the detection of a low-molecular-weight compound rather than a protein, the removal of Mg2+ from chlorophyllide a has been postulated to be performed by a 'Mg-dechelating substance', or MCS. It is uncertain whether MCS represents an active cofactor of Mg-dechelatase. The structure of either Mg-dechelatase or MCS remains to be determined [PMID 16448336]. The next two steps are decisive in the loss of green colour. The ring-opening of, and production of the first identifiable colourless product pFCC from pheophorbide a requires two proteins from gerontoplasts membranes and stroma. Opening of the ring through oxygenolysis of pheophorbide a is catalyzed by the membrane-localized, nonheme iron-containing monooxygenase, pheophorbide a oxygenase (PaO) which yields red bilin RCC. This compound is channeled to RCCR which further reduces it to form pFCC. Both enzymes use reduced ferredoxin as immediate electron donor[PMID 15012204].
